# Selenocompound metabolism - Acidothermus cellulolyticus
KEGG pathway ace00450
Organism: Acidothermus cellulolyticus (Prokaryotes > Bacteria > Actinomycetota > Acidothermus)
The steps and any description are KEGG's general ones. This genome's genes are matched to them by orthology.
Class: Metabolism > Metabolism of other amino acids

[Reactions]
  L-Selenocysteine => L-Alanine + Hydrogen selenide. L-Selenocysteine + Reduced acceptor <=> Hydrogen selenide + L-Alanine + Acceptor (R03599, EC 4.4.1.16). Catalysed by cysteine desulfurase / selenocysteine lyase: Acel_1138.
  Selenate => Adenylyl selenate. ATP + Selenate <=> Diphosphate + Adenylyl selenate (R04929, EC 2.7.7.4). Catalysed by sulfate adenylyltransferase subunit 1: Acel_1617; sulfate adenylyltransferase subunit 2: Acel_1618.
  Se-Methyl-L-selenocysteine => Methaneselenol. Se-Methyl-L-selenocysteine + H2O <=> Pyruvate + Ammonia + Methaneselenol (R09366, EC 4.4.1.1). Catalysed by cystathionine gamma-lyase: Acel_1425.
  Selenohomocysteine => L-Selenomethionine. Selenohomocysteine + 5-Methyltetrahydropteroyltri-L-glutamate <=> L-Selenomethionine + Tetrahydropteroyltri-L-glutamate (R09365, EC 2.1.1.13, 2.1.1.14). Catalysed by 5-methyltetrahydrofolate--homocysteine methyltransferase: Acel_1174; 5-methyltetrahydropteroyltriglutamate--homocysteine methyltransferase: Acel_1723.
  L-Selenomethionine => Methaneselenol. L-Selenomethionine + H2O <=> Methaneselenol + Ammonia + 2-Oxobutanoate (R04770, EC 4.4.1.1). Catalysed by cystathionine gamma-lyase: Acel_1425.
  L-Selenomethionine => Selenomethionyl-tRNA(Met). ATP + L-Selenomethionine + tRNA(Met) <=> AMP + Diphosphate + Selenomethionyl-tRNA(Met) (R04773, EC 6.1.1.10). Catalysed by methionyl-tRNA synthetase: Acel_0175.
  Selenite => Hydrogen selenide. Hydrogen selenide + 3 NADP+ + 3 H2O <=> Selenite + 3 NADPH + 5 H+ (R03596, EC 1.8.1.9). Catalysed by thioredoxin reductase (NADPH): Acel_2148.
  Methylselenic acid => Methaneselenol. 2 NADPH + 2 H+ + Methylselenic acid <=> 2 NADP+ + 2 H2O + Methaneselenol (R09372, EC 1.8.1.9). Catalysed by thioredoxin reductase (NADPH): Acel_2148.
